Lysine degradation - Xylocopilactobacillus apis
KEGG pathway xak00310
Organism: Xylocopilactobacillus apis (Prokaryotes > Bacteria > Bacilli > Xylocopilactobacillus)
The steps and any description are KEGG's general ones. This genome's genes are matched to them by orthology.
Class: Metabolism > Amino acid metabolism

## Reactions
- 5-Oxopentanoate <=> Glutarate. 5-Oxopentanoate + NAD+ + H2O <=> Glutarate + NADH + H+ (R02401, EC 1.2.1.20). Catalysed by succinate-semialdehyde dehydrogenase / glutarate-semialdehyde dehydrogenase: KIMC2_13770.
- Acetoacetyl-CoA => Acetyl-CoA. 2 Acetyl-CoA <=> CoA + Acetoacetyl-CoA (R00238, EC 2.3.1.9). Catalysed by acetyl-CoA C-acetyltransferase: KIMC2_13520.
- L-Lysine <=> D-Lysine (R00460, EC 5.1.1.10). Catalysed by amino-acid racemase: KIMC2_04920.
